paraoxon degradation in Enterocloster clostridioformis
Subsystem of YL32 (AGStecher/OMM12-Resource), a genome-scale metabolic model of Enterocloster clostridioformis. It holds 3 reactions and 1 gene.

1. rxn03721, EC 3.1.8.1
   H2O + DNTP <=> H+ + PNP + DETP  (cytosol)
   Genes: QQR01652_1

2. rxn03837, EC 3.1.8.1
   H2O + Paraoxon <=> H+ + PNP + Diethylphosphoric acid  (cytosol)
   Genes: QQR01652_1

3. rxn11584, EC 3.1.8.1
   H2O + Aryl dialkyl phosphate <=> H+ + Phenol + Dialkyl phosphate  (cytosol)
   Genes: QQR01652_1